One subsystem of EMBL GEMs Hydrogenophaga pseudoflava NBRC 102511, a genome-scale metabolic model of Hydrogenophaga pseudoflava NBRC 102511: 16 reactions and 9 genes.
The model file names no subsystems; reactions are grouped by the subsystem or pathway that their identifiers have in BiGG, VMH, KEGG or MetaCyc, so a group may be only a fragment of its pathway.

1. Lysine oxygenase, EC 1.13.12.2
   L-Lysine + O2 -> CO2 + H+ + H2O + 5-Aminopentanamide  (cytosol)
   Genes: WP_066156752.1

2. APENTAMAH, EC 3.5.1.30
   H2O + 5-Aminopentanamide -> 5-Aminopentanoate + Ammonia  (cytosol)
   Genes: WP_066157144.1

3. 5-aminopentanoate:2-oxoglutarate aminotransferase, EC 2.6.1.48
   2-Oxoglutarate + 5-Aminopentanoate <-> L-Glutamate + 5-Oxopentanoate  (cytosol)
   Genes: WP_066158318.1

4. 2 aminoadipate transaminase, EC 2.6.1.39
   L-Glutamate + 2 Oxoadipate <-> 2-Oxoglutarate + L 2 Aminoadipate  (cytosol)

5. D Lysine2 oxoglutarate aminotransferase
   2-Oxoglutarate + D-Lysine <-> D-Glutamate + 6-Amino-2-oxohexanoate  (cytosol)

6. PPD2CSPp spontaneous cyclization reaction
   6-Amino-2-oxohexanoate <-> H2O + Delta1-Piperideine-2-carboxylate  (cytosol)

7. L PipecolateNADP 2 oxidoreductase, EC 1.5.1.21
   H+ + NADPH + Delta1-Piperideine-2-carboxylate -> NADP+ + L-Pipecolate  (cytosol)

8. L Pipecolateoxygen 1 6 oxidoreductase, EC 1.5.3.7
   O2 + L-Pipecolate -> H+ + Hydrogen peroxide + 2,3,4,5-Tetrahydropyridine-2-carboxylate  (cytosol)
   Genes: WP_066150907.1

9. AAPSAS, EC 1.2.1.31, 1.4.1.18
   H+ + H2O + 2,3,4,5-Tetrahydropyridine-2-carboxylate <-> L 2 Aminoadipate 6 semialdehyde  (cytosol)

10. L-aminoadipate-semialdehyde dehydrogenase (NADH), EC 1.2.1.31
   H2O + NAD+ + L 2 Aminoadipate 6 semialdehyde -> 2 H+ + NADH + L 2 Aminoadipate  (cytosol)

11. Glutarate-semialdehyde:NAD+ oxidoreductase, EC 1.2.1.20
   H2O + NAD+ + 5-Oxopentanoate -> 2 H+ + NADH + Glutarate  (cytosol)
   Genes: WP_066158302.1 or WP_066161080.1

12. Glutaryl-CoA synthetase, EC 6.2.1.6
   ATP + CoA + Glutarate -> ADP + Phosphate + Glutaryl-CoA  (cytosol)

13. Glutaryl-CoA dehydrogenase (citosol), EC 1.3.99.7
   FAD + H+ + Glutaryl-CoA -> Crotonoyl-CoA + CO2 + FADH2  (cytosol)
   Genes: WP_066158083.1

14. Lysine racemase, EC 5.1.1.9
   L-Lysine <-> D-Lysine  (cytosol)

15. 2 Oxoadipatelipoamde 2 oxidoreductase decarboxylating and acceptor succinylating, EC 1.2.4.2
   H+ + 2 Oxoadipate + Lipoamide -> CO2 + S-Glutaryldihydrolipoamide  (cytosol)
   Genes: WP_066154228.1

16. Glutaryl CoAdihydrolipoamide S succinyltransferase, EC 2.3.1.61
   CoA + S-Glutaryldihydrolipoamide -> Dihydrolipoamide + Glutaryl-CoA  (cytosol)
   Genes: WP_066154231.1

Genes: WP_066157144.1, WP_066158318.1, WP_066154231.1, WP_066158083.1, WP_066150907.1, WP_066156752.1, WP_066154228.1, WP_066158302.1, WP_066161080.1

Subsystem: Lysine metabolism